# Protein homeostasis > protein quality control > Hsp90 chaperone system > chaperone (Hsp90)

Organism: Oryza sativa ssp. indica
Source: MapMan bin assignment (PLAZA 5.0)

Genes assigned to this bin (9):
- OsR498G0917700400.01
- OsR498G0816352200.01
- OsR498G0917857700.01
- OsR498G0407437300.01
- OsR498G1221710800.01
- OsR498G0917701400.01
- OsR498G0613307600.01
- OsR498G0816402000.01
- OsR498G0917672200.01

Identifier: 19.1.6.1
Parent bin: Protein homeostasis > protein quality control > Hsp90 chaperone system
